NAD(+) biosynthesis in Bremerella volcania

Class: Cofactor biosynthesis. Proteins placed by automatic annotation (unreviewed entries).

Sub-pathway: iminoaspartate from L-aspartate (oxidase route)
Step 1 of 1: L-aspartate oxidase (EC 1.4.3.16). Genes: nadB (Pan97_16870, A0A518C644)
  L-aspartate + O2 = iminosuccinate + H2O2 [RHEA:25876]

Sub-pathway: nicotinate D-ribonucleotide from nicotinate
Step 1 of 1: nicotinate phosphoribosyltransferase (EC 6.3.4.21). Genes: pncB2_3 (Pan97_26830, A0A518C8U5)
  5-phospho-alpha-D-ribose 1-diphosphate + nicotinate + ATP + H2O = nicotinate beta-D-ribonucleotide + ADP + phosphate + diphosphate [RHEA:36163]

Sub-pathway: quinolinate from iminoaspartate
Step 1 of 1: quinolinate synthase (EC 2.5.1.72). Genes: nadA (Pan97_02180, A0A518C1Z4)
  iminosuccinate + dihydroxyacetone phosphate = quinolinate + phosphate + 2 H2O + H(+) [RHEA:25888]

Sub-pathway: nicotinate D-ribonucleotide from quinolinate
Step 1 of 1: nicotinate-nucleotide diphosphorylase (carboxylating) (EC 2.4.2.19). Genes: nadC (Pan97_20960, A0A518C769)
  nicotinate beta-D-ribonucleotide + CO2 + diphosphate = quinolinate + 5-phospho-alpha-D-ribose 1-diphosphate + 2 H(+) [RHEA:12733]

Sub-pathway: deamido-NAD(+) from nicotinate D-ribonucleotide
Step 1 of 1: nicotinate-nucleotide adenylyltransferase (EC 2.7.7.18). Genes: nadD_1 (Pan97_13870, A0A518C581)
  nicotinate beta-D-ribonucleotide + ATP + H(+) = deamido-NAD(+) + diphosphate [RHEA:22860]

Sub-pathway: NAD(+) from deamido-NAD(+) (L-Gln route)
Step 1 of 1: NAD(+) synthase (glutamine-hydrolyzing) (EC 6.3.5.1). Genes: nadE (Pan97_31910, A0A518CA94)
  deamido-NAD(+) + L-glutamine + ATP + H2O = L-glutamate + AMP + diphosphate + NAD(+) + H(+) [RHEA:24384]
